# Nutrient uptake > metal homeostasis > copper > uptake transport > copper transporter (COPT)

Organism: Trifolium pratense
Source: MapMan bin assignment (PLAZA 5.0)

Genes assigned to this bin (12):
TPR.G30543, TPR.G1030, TPR.G35028, TPR.G35034, TPR.G23593, TPR.G13645, TPR.G3570, TPR.G23637, TPR.G38913, TPR.G17897, TPR.G33181, TPR.G13634

Identifier: 25.4.3.2.1
Parent bin: Nutrient uptake > metal homeostasis > copper > uptake transport
